Ribosome 30S subunit in Zoogloeaceae bacteirum Par-f-2

Genome GCA_003054515.1 (Betaproteobacteria); 21 of 21 orthologous groups present.

- RpsA, Ribosomal protein S1 (COG0539): C3497_09555 (AVZ80747.1, 568 aa)
- RpsB, Ribosomal protein S2 (COG0052): C3497_07375 (AVZ79275.1, 252 aa)
- RpsC, Ribosomal protein S3 (COG0092): C3497_01890 (AVZ78353.1, 256 aa)
- RpsD, Ribosomal protein S4 or related protein (COG0522): C3497_01985 (AVZ78371.1, 209 aa), C3497_13430 (AVZ80309.1, 203 aa)
- RpsE, Ribosomal protein S5 (COG0098): C3497_01945 (AVZ78363.1, 174 aa)
- RpsF, Ribosomal protein S6 (COG0360): C3497_12610 (AVZ80171.1, 128 aa)
- RpsG, Ribosomal protein S7 (COG0049): C3497_01840 (AVZ78343.1, 156 aa)
- RpsH, Ribosomal protein S8 (COG0096): C3497_01930 (AVZ78360.1, 131 aa)
- RpsI, Ribosomal protein S9 (COG0103): C3497_03770 (AVZ78668.1, 130 aa)
- RpsJ, Ribosomal protein S10 (COG0051): C3497_01855 (AVZ78346.1, 103 aa)
- RpsK, Ribosomal protein S11 (COG0100): C3497_01980 (AVZ78370.1, 129 aa)
- RpsL, Ribosomal protein S12 (COG0048): C3497_01835 (AVZ78342.1, 125 aa)
- RpsM, Ribosomal protein S13 (COG0099): C3497_01975 (AVZ78369.1, 120 aa)
- RpsN, Ribosomal protein S14 (COG0199): C3497_01925 (AVZ78359.1, 101 aa)
- RpsO, Ribosomal protein S15P/S13E (COG0184): C3497_05275 (AVZ78917.1, 89 aa)
- RpsP, Ribosomal protein S16 (COG0228): C3497_07975 (AVZ79381.1, 82 aa)
- RpsQ, Ribosomal protein S17 (COG0186): C3497_01905 (AVZ78355.1, 89 aa)
- RpsR, Ribosomal protein S18 (COG0238): C3497_12600 (AVZ80169.1, 88 aa)
- RpsS, Ribosomal protein S19 (COG0185): C3497_01880 (AVZ78351.1, 91 aa)
- RpsT, Ribosomal protein S20 (COG0268): C3497_05995 (AVZ79028.1, 88 aa)
- RpsU, Ribosomal protein S21 (COG0828): C3497_12215 (AVZ80111.1, 70 aa)
